Receptor: ITGB4
Organism: Gallus gallus

Ligands in cell-cell communication lists:
- ECM1: listed by ConnectomeDB2025; inferred from the human pair; PMID 29059156
- FLRT2: listed by ConnectomeDB2025; inferred from the human pair; PMID 38587072
- IGF1 (Insulin-like growth factor 1): listed by ConnectomeDB2025; inferred from the human pair; PMID 22351760
- IGF2 (Insulin-like growth factor 2): listed by ConnectomeDB2025; inferred from the human pair; PMID 28873464
- LAMA1: listed by ConnectomeDB2025; inferred from the human pair; PMID 7699012, 7721947
- LAMA2: listed by ConnectomeDB2025; inferred from the human pair; PMID 7721947
- LAMA3: listed by ConnectomeDB2025; inferred from the human pair; PMID 16413178, 16571677
- LAMA5: listed by ConnectomeDB2025; inferred from the human pair; PMID 16413178
- LAMB1 (Laminin subunit beta-1 (Fragment)): listed by ConnectomeDB2025; inferred from the human pair; PMID 16413178, 7699012, 7721947
- LAMB2: listed by ConnectomeDB2025; inferred from the human pair; PMID 16413178, 7721947
- LAMB3: listed by ConnectomeDB2025; inferred from the human pair; PMID 16413178
- LAMC1: listed by ConnectomeDB2025; inferred from the human pair; PMID 7699012
- LAMC2: listed by ConnectomeDB2025; inferred from the human pair; PMID 16413178
- LGALS3: listed by ConnectomeDB2025; inferred from the human pair; PMID 29549127
- NRG1 (Pro-neuregulin-1, membrane-bound isoform): listed by ConnectomeDB2025; inferred from the human pair; PMID 20682778